Organism: Streptomyces griseofuscus. Proteins placed by automatic annotation (unreviewed entries).

Sub-pathway: N-formimidoyl-L-glutamate from L-histidine
Step 1 of 3: histidine ammonia-lyase (EC 4.3.1.3). Genes: hutH (CQW44_25775, A0A3R8Q7F4)
  L-histidine = trans-urocanate + NH4(+) [RHEA:21232]
Step 2 of 3: urocanate hydratase (EC 4.2.1.49). Genes: hutU (CQW44_33895, A0A3R8R7B1)
  4-imidazolone-5-propanoate = trans-urocanate + H2O [RHEA:13101]
Step 3 of 3: imidazolonepropionase (EC 3.5.2.7). Genes: hutI (CQW44_33880, A0A3R8QBZ3)
  4-imidazolone-5-propanoate + H2O = N-formimidoyl-L-glutamate [RHEA:23660]

Pathway: L-histidine degradation into L-glutamate (amino-acid degradation) in Streptomyces griseofuscus.
